Organism: Buchnera aphidicola. Proteins placed by automatic annotation (unreviewed entries).

Sub-pathway: L-valine from pyruvate
Step 1 of 4: acetolactate synthase (EC 2.2.1.6). Genes: ilvI (Q9RQ61), ilvH (Q9RQ64)
  2 pyruvate + H(+) = (2S)-2-acetolactate + CO2 [RHEA:25249]

Pathway: L-valine biosynthesis (amino-acid biosynthesis) in Buchnera aphidicola.
